# RNA polymerase - Streptomyces cinereoruber
KEGG pathway scin03020
Organism: Streptomyces cinereoruber (Prokaryotes > Bacteria > Actinomycetota > Streptomyces)
Derived from the reference map by orthology, which does not show that the pathway is active here.
Class: Genetic Information Processing > Transcription

Genes:
rpoB (CP977_20540): DNA-directed RNA polymerase subunit beta [K03043; EC 2.7.7.6]
CP977_20545: DNA-directed RNA polymerase subunit beta' [K03046; EC 2.7.7.6]
CP977_20730: DNA-directed RNA polymerase subunit alpha [K03040; EC 2.7.7.6]
CP977_06350: DNA-directed RNA polymerase subunit omega [K03060; EC 2.7.7.6]
